# Vitamin B6 metabolism - Sphingomonas suaedae
KEGG pathway ssua00750
Organism: Sphingomonas suaedae (Prokaryotes > Bacteria > Alphaproteobacteria > Sphingomonas)
Derived from the reference map by orthology, which does not show that the pathway is active here.
Class: Metabolism > Metabolism of cofactors and vitamins

Pyridoxal phosphate biosynthesis, erythrose-4P => pyridoxal-P (module M00124, partly present)
Step 1: D-Erythrose 4-phosphate <=> 4-Phospho-D-erythronate. Reaction R01825. No gene is listed for this step.
Step 2: 4-Phospho-D-erythronate <=> 2-Oxo-3-hydroxy-4-phosphobutanoate. Reaction R04210. No gene is listed for this step.
Step 3: 2-Oxo-3-hydroxy-4-phosphobutanoate <=> O-Phospho-4-hydroxy-L-threonine. O-Phospho-4-hydroxy-L-threonine + 2-Oxoglutarate <=> 2-Oxo-3-hydroxy-4-phosphobutanoate + L-Glutamate (R05085, EC 2.6.1.52). Catalysed by phosphoserine aminotransferase: FPZ54_14230.
Step 4: O-Phospho-4-hydroxy-L-threonine => 2-Amino-3-oxo-4-phosphonooxybutyrate. O-Phospho-4-hydroxy-L-threonine + NAD+ <=> 2-Amino-3-oxo-4-phosphonooxybutyrate + NADH + H+ (R05681, EC 1.1.1.262). Catalysed by 4-hydroxythreonine-4-phosphate dehydrogenase: pdxA (FPZ54_18930).
Step 5: 2-Amino-3-oxo-4-phosphonooxybutyrate => 3-Amino-2-oxopropyl phosphate. 2-Amino-3-oxo-4-phosphonooxybutyrate <=> 3-Amino-2-oxopropyl phosphate + CO2 (R07406, EC 1.1.1.262). Catalysed by 4-hydroxythreonine-4-phosphate dehydrogenase: pdxA.
Step 6: 3-Amino-2-oxopropyl phosphate => Pyridoxine phosphate. 3-Amino-2-oxopropyl phosphate + 1-Deoxy-D-xylulose 5-phosphate <=> Pyridoxine phosphate + Orthophosphate + 2 H2O (R05838, EC 2.6.99.2). Catalysed by pyridoxine 5-phosphate synthase: FPZ54_15210.
Step 7: Pyridoxine phosphate => Pyridoxal phosphate. Pyridoxine phosphate + Oxygen <=> Hydrogen peroxide + Pyridoxal phosphate (R00278, EC 1.4.3.5). Catalysed by pyridoxamine 5'-phosphate oxidase: pdxH (FPZ54_12665).

Further reactions
O-Phospho-4-hydroxy-L-threonine => 4-Hydroxy-L-threonine. O-Phospho-4-hydroxy-L-threonine + H2O <=> 4-Hydroxy-L-threonine + Orthophosphate (R05086, EC 4.2.3.1). Catalysed by threonine synthase: FPZ54_15270.
Pyridoxine <=> Pyridoxal. Pyridoxine + Oxygen <=> Pyridoxal + Hydrogen peroxide (R01711, EC 1.4.3.5). Catalysed by pyridoxamine 5'-phosphate oxidase: pdxH.
Pyridoxamine phosphate => Pyridoxal phosphate. Pyridoxamine phosphate + H2O + Oxygen <=> Pyridoxal phosphate + Ammonia + Hydrogen peroxide (R00277, EC 1.4.3.5). Catalysed by pyridoxamine 5'-phosphate oxidase: pdxH.
Pyridoxamine <=> Pyridoxal. Pyridoxamine + H2O + Oxygen <=> Pyridoxal + Ammonia + Hydrogen peroxide (R01710, EC 1.4.3.5). Catalysed by pyridoxamine 5'-phosphate oxidase: pdxH.
